# Phenylalanine metabolism - Chlamydotis macqueenii (Macqueen's bustard)
KEGG pathway cmac00360
Organism: Chlamydotis macqueenii (Macqueen's bustard) (Eukaryotes > Animals > Birds > other Neoaves)
The steps and any description are KEGG's general ones. This genome's genes are matched to them by orthology.
Class: Metabolism > Amino acid metabolism

Reactions:
* Phenylpyruvate <=> L-Phenylalanine. L-Phenylalanine + 2-Oxoglutarate <=> Phenylpyruvate + L-Glutamate (R00694, EC 2.6.1.1, 2.6.1.5). Catalysed by tyrosine aminotransferase: TAT (104473732); aspartate aminotransferase, cytoplasmic: GOT1 (104476652); aspartate aminotransferase, mitochondrial: GOT2 (104486868).
* Phenylpyruvate => 2-Hydroxyphenylacetate. Phenylpyruvate + Oxygen <=> 2-Hydroxyphenylacetate + CO2 (R01372, EC 1.13.11.27). Catalysed by 4-hydroxyphenylpyruvate dioxygenase: HPD (104484379).
* Phenylpyruvate <=> 2-Hydroxy-3-phenylpropenoate (R01378, EC 5.3.2.1). Catalysed by phenylpyruvate tautomerase: MIF (104486928).
* L-Phenylalanine => Phenylpyruvate. L-Phenylalanine + H2O + Oxygen <=> Phenylpyruvate + Ammonia + Hydrogen peroxide (R00689, EC 1.4.3.2). Catalysed by L-amino-acid oxidase: IL4I1 (104474575).
* L-Phenylalanine => Phenethylamine. L-Phenylalanine <=> Phenethylamine + CO2 (R00699, EC 4.1.1.28). Catalysed by aromatic-L-amino-acid/L-tryptophan decarboxylase: DDC (104486896).
* Phenethylamine <=> Phenylacetaldehyde. Phenethylamine + Oxygen + H2O <=> Phenylacetaldehyde + Ammonia + Hydrogen peroxide (R02613, EC 1.4.3.21, 1.4.3.4). Catalysed by monoamine oxidase: MAOB (104473704), 104483270; primary-amine oxidase: 104484081, AOC3 (104480522).
* L-Phenylalanine => L-Tyrosine. Tetrahydrobiopterin + L-Phenylalanine + Oxygen <=> Dihydrobiopterin + L-Tyrosine + H2O (R01795, EC 1.14.16.1). Catalysed by phenylalanine-4-hydroxylase: PAH (104474665).
